Carbohydrate metabolism > fermentation > acetic acid biosynthesis > pyruvate decarboxylase (PDC)
Saccharum spontaneum, MapMan bin assignment (PLAZA 5.0)

Identifier: 3.11.1.1
Parent bin: Carbohydrate metabolism > fermentation > acetic acid biosynthesis

Genes assigned to this bin (10):
- Sspon.01G0052330-1C
- Sspon.01G0052330-1P
- Sspon.02G0046300-1C
- Sspon.02G0046300-1P
- Sspon.02G0046300-2D
- Sspon.03G0021200-1A
- Sspon.03G0021200-2B
- Sspon.07G0005790-1A
- Sspon.07G0005790-2B
- Sspon.07G0005790-3D
